Organism: Methyloceanibacter caenitepidi. Proteins placed by automatic annotation (unreviewed entries).

Sub-pathway: heme O from protoheme
Step 1 of 1: heme o synthase (EC 2.5.1.141). Genes: ctaB (GL4_0988, A0A0A8K0F3)
  heme b + (2E,6E)-farnesyl diphosphate + H2O = Fe(II)-heme o + diphosphate [RHEA:28070]

Pathway: heme O biosynthesis (porphyrin-containing compound metabolism) in Methyloceanibacter caenitepidi.
